Clusters of the STRING functional association network
Organism: Alistipes putredinis

Peptidase M56, and Penicillinase repressor: OKY96611.1, OKY96689.1, OKY96690.1, OKY93652.1, OKY93653.1
Mixed, incl. Nucleotide-binding alpha-beta plait domain superfamily, and KOW (Kyprides, Ouzounis, Woese) motif.: rplC, rplW, rplV, rpmC, rplX
Mixed, incl. PD-(D/E)XK endonuclease-like domain superfamily, and Mtb iron assimilation by chelation: OKY93667.1, OKY93668.1, OKY93669.1, OKY93670.1, OKY93671.1, OKY93672.1, OKY93673.1
Mixed, incl. PspC domain, and Cysteine-rich domain: OKY96573.1, OKY96574.1, OKY96575.1, thyA, OKY96577.1, OKY96578.1, OKY96579.1, OKY96580.1, OKY96581.1, OKY96582.1, OKY96583.1, OKY96584.1, OKY96585.1, OKY96586.1, OKY96587.1, OKY96588.1, OKY96589.1, OKY96590.1
Mixed, incl. Cysteine-rich domain, and Alpha-helical ferredoxin: OKY96573.1, OKY96574.1, OKY96575.1, thyA, OKY96577.1, OKY96578.1, OKY96579.1, OKY96580.1, OKY96581.1, OKY96582.1, OKY96583.1
Mixed, incl. NlpE N-terminal domain, and Dihydrofolate reductase: OKY96573.1, OKY96574.1, OKY96575.1, thyA, OKY96577.1, OKY96578.1
Cysteine-rich domain, and Alpha-helical ferredoxin: OKY96579.1, OKY96580.1, OKY96581.1, OKY96582.1, OKY96583.1
PspC domain, and Positive regulation of RNA metabolic process: OKY96586.1, OKY96587.1, OKY96588.1, OKY96589.1, OKY96590.1
Mixed, incl. UvrD-like helicase C-terminal domain, and WG containing repeat: OKY93595.1, OKY93597.1, OKY93599.1, OKY93600.1, OKY93601.1, OKY93602.1
Mixed, incl. Domain of unknown function DUF5689, and Endonuclease/exonuclease/phosphatase: OKY96755.1, OKY96831.1, OKY96242.1, OKY96243.1, OKY96141.1, OKY96142.1, OKY96143.1, OKY96144.1, proC, mgsA, mltG, OKY93884.1, OKY93885.1, OKY93886.1, OKY93887.1, OKY93888.1, OKY93889.1, OKY93890.1, OKY93891.1, OKY93892.1, OKY93893.1
Mixed, incl. Domain of unknown function DUF5689, and Endonuclease/exonuclease/phosphatase: OKY96831.1, OKY96242.1, OKY96141.1, OKY96142.1, mltG, OKY93884.1, OKY93885.1, OKY93886.1, OKY93887.1, OKY93888.1, OKY93889.1, OKY93890.1, OKY93891.1, OKY93892.1, OKY93893.1
Domain of unknown function DUF5689, and Endonuclease/exonuclease/phosphatase: OKY96831.1, OKY96242.1, OKY96141.1, OKY96142.1, OKY93888.1, OKY93889.1, OKY93890.1, OKY93891.1, OKY93892.1, OKY93893.1
Domain of unknown function DUF5689, and Collagen: OKY93888.1, OKY93889.1, OKY93890.1, OKY93891.1, OKY93892.1
Mixed, incl. Telomere recombination, and Lytic endotransglycosylase activity: mltG, OKY93884.1, OKY93885.1, OKY93886.1, OKY93887.1
Mixed, incl. Methylglyoxal metabolic process, and NADP oxidoreductase coenzyme F420-dependent: OKY96755.1, OKY96243.1, OKY96143.1, OKY96144.1, proC, mgsA
Mixed, incl. Liposaccharide metabolic process, and ABC transporters: OKY96505.1, OKY96506.1, OKY96507.1, OKY96508.1, OKY96852.1, OKY96509.1, OKY96545.1, OKY96546.1, OKY96547.1, OKY96693.1, OKY96694.1, OKY96695.1, kdsB, OKY96699.1, OKY96700.1, lpxK, OKY96786.1, OKY96787.1, OKY96883.1, OKY96788.1, OKY96789.1, OKY96790.1, OKY96791.1, OKY96793.1, OKY96794.1, mutS2, OKY96797.1, OKY96800.1, OKY96802.1, OKY96803.1, OKY96804.1, OKY96817.1, OKY96851.1, OKY96200.1, OKY95943.1, rnhB, lpxD, OKY94063.1, OKY94099.1, OKY93473.1, OKY93493.1, fabZ, OKY93346.1
Mixed, incl. Liposaccharide metabolic process, and Lipid transport: OKY96505.1, OKY96506.1, OKY96507.1, OKY96508.1, OKY96852.1, OKY96509.1, OKY96545.1, OKY96546.1, OKY96547.1, OKY96693.1, OKY96694.1, OKY96695.1, kdsB, OKY96699.1, OKY96700.1, lpxK, OKY96786.1, OKY96794.1, OKY96817.1, OKY96851.1, OKY96200.1, OKY95943.1, rnhB, lpxD, OKY94063.1, OKY94099.1, OKY93473.1, fabZ, OKY93346.1
Liposaccharide metabolic process, and Phospholipid transport: OKY96545.1, OKY96546.1, OKY96547.1, kdsB, OKY96699.1, OKY96700.1, lpxK, OKY96786.1, OKY96794.1, OKY96817.1, OKY96851.1, OKY96200.1, OKY95943.1, rnhB, lpxD, OKY94063.1, OKY93473.1, fabZ, OKY93346.1
Liposaccharide metabolic process: kdsB, OKY96699.1, OKY96700.1, lpxK, OKY96786.1, OKY96817.1, OKY95943.1, rnhB, lpxD, OKY94063.1, fabZ, OKY93346.1
Lipid A biosynthesis, and Lipopolysaccharide biosynthesis: lpxK, OKY96817.1, OKY95943.1, lpxD, fabZ, OKY93346.1
Mixed, incl. Amidase activity, and Prolyl oligopeptidase family: OKY96505.1, OKY96506.1, OKY96507.1, OKY96508.1, OKY96852.1
Mostly uncharacterized, incl. Ami_3, and Protein alkylation: OKY96787.1, OKY96883.1, OKY96788.1, OKY96789.1, OKY96790.1, OKY96791.1, OKY96793.1, mutS2, OKY96797.1, OKY96800.1, OKY96802.1, OKY96803.1, OKY96804.1, OKY93493.1
Mixed, incl. Ami_3, and Endonuclease/exonuclease/phosphatase superfamily: OKY96793.1, OKY96800.1, OKY96802.1, OKY96803.1, OKY96804.1
Mixed, incl. Methyltransferase domain, and NADP oxidoreductase coenzyme F420-dependent: OKY96787.1, OKY96883.1, OKY96788.1, OKY96789.1, OKY96790.1, OKY96791.1
Mixed, incl. OsmC/Ohr family, and Lipoprotein metabolic process: OKY96561.1, lnt, OKY93821.1, OKY93490.1, BHV66_09425, OKY93343.1
Mixed, incl. Carboxypeptidase-like, regulatory domain superfamily, and HTH domain AraC-type, conserved site: OKY96671.1, OKY96769.1, OKY96879.1, corA, OKY96771.1, OKY96212.1, OKY96213.1, OKY95731.1, OKY95720.1, BHV66_04295, OKY94614.1, OKY94589.1, OKY94592.1, OKY94593.1, OKY94594.1, OKY94595.1, OKY94596.1, OKY94439.1, OKY94088.1, OKY94090.1, OKY93788.1, OKY93651.1, OKY93729.1, OKY93569.1
Mixed, incl. HTH domain AraC-type, conserved site, and Carboxypeptidase-like, regulatory domain superfamily: OKY96769.1, OKY96879.1, corA, OKY96771.1, OKY96212.1, OKY96213.1, OKY95731.1, OKY95720.1, BHV66_04295, OKY94439.1, OKY93788.1, OKY93569.1
Mixed, incl. Outer membrane protein beta-barrel family, and Putative auto-transporter adhesin, head GIN domain: OKY96212.1, OKY96213.1, OKY95731.1, OKY95720.1, BHV66_04295, OKY93569.1
Mixed, incl. Aminopeptidase, and DNA alkylation repair enzyme: OKY96671.1, OKY94614.1, OKY94589.1, OKY94592.1, OKY94593.1, OKY94594.1, OKY94595.1, OKY94596.1, OKY94088.1, OKY94090.1
Aminopeptidase, and DNA alkylation repair enzyme: OKY96671.1, OKY94614.1, OKY94589.1, OKY94088.1, OKY94090.1
Mixed, incl. Signal peptide processing, and ABC transporter-like, conserved site: OKY94592.1, OKY94593.1, OKY94594.1, OKY94595.1, OKY94596.1
Mixed, incl. Glycosyl transferase family 2, and Developmental process: OKY96525.1, OKY96527.1, OKY96854.1, OKY96529.1, OKY95939.1, OKY95940.1, rsmI, OKY95942.1, OKY95944.1, OKY95945.1, OKY95946.1
Mixed, incl. Glycosyl transferase family 2, and Developmental process: OKY95940.1, rsmI, OKY95942.1, OKY95944.1, OKY95945.1, OKY95946.1
Structural constituent of ribosome: rpsP, rpsF, rpsR, rplI, rpsB, rpsI
Mixed, incl. Von Willebrand factor (vWF) type A domain, and Tetratricopeptide repeat 1: OKY95695.1, OKY95696.1, OKY94700.1, OKY94701.1, OKY94044.1, OKY94045.1, OKY94046.1, OKY94047.1, OKY94048.1, OKY94049.1, nth, OKY94051.1, OKY94052.1, OKY94053.1, OKY94054.1, OKY93607.1, OKY93708.1, OKY93709.1
Mixed, incl. Von Willebrand factor (vWF) type A domain, and Tetratricopeptide repeat 1: OKY95695.1, OKY95696.1, OKY94044.1, OKY94045.1, OKY94046.1, OKY94047.1, OKY94048.1, OKY94049.1, nth, OKY94051.1, OKY94052.1, OKY94053.1, OKY94054.1
Von Willebrand factor (vWF) type A domain, and Tetratricopeptide repeat: OKY94044.1, OKY94045.1, OKY94046.1, OKY94047.1, OKY94048.1, OKY94049.1
Mixed, incl. DHH family, and HhH-GPD domain: nth, OKY94051.1, OKY94052.1, OKY94053.1, OKY94054.1
Mixed, incl. Galactose metabolism, and Receptor: OKY96548.1, OKY96650.1, OKY96766.1, OKY96767.1, OKY96887.1, OKY95914.1, OKY95931.1, OKY95933.1, OKY95934.1, OKY95936.1, OKY95937.1, OKY95938.1, OKY95715.1, OKY95541.1, OKY95542.1, OKY94720.1, menA, OKY94138.1, OKY94139.1, OKY94141.1, OKY94142.1
Mixed, incl. Galactose metabolism, and Nucleoside transport: OKY96548.1, OKY96650.1, OKY96766.1, OKY96767.1, OKY96887.1, OKY95914.1, OKY95931.1, OKY95933.1, OKY95934.1, OKY95936.1, OKY95937.1, OKY95938.1, OKY95715.1, OKY95541.1, OKY95542.1, OKY94720.1
